A KEGG organism pathway
Organism: Candidatus Brocadia sp. Ega_18-Q3-R5-49_MAXAC.112v2 (Prokaryotes > Bacteria > Planctomycetota > Brocadia)
Derived from the reference map by orthology, which does not show that the pathway is active here.

## Reactions
- 2,4-Diamino-6-nitrotoluene <=> 2,4-Diamino-6-hydroxylaminotoluene (R08034, EC 1.2.7.1, 1.2.7.4). Catalysed by pyruvate ferredoxin oxidoreductase alpha subunit: IPI25_13970; pyruvate ferredoxin oxidoreductase beta subunit: IPI25_13965; pyruvate ferredoxin oxidoreductase gamma subunit: IPI25_11140; anaerobic carbon-monoxide dehydrogenase iron sulfur subunit: IPI25_08500; anaerobic carbon-monoxide dehydrogenase catalytic subunit: cooS (IPI25_11085).

Name of this pathway: Nitrotoluene degradation - Candidatus Brocadia sp. Ega_18-Q3-R5-49_MAXAC.112v2
KEGG pathway broc00633
Class: Metabolism > Xenobiotics biodegradation and metabolism
